Glycerolipid metabolism in Echeneis naucrates (part 2 of 2)

Class: Lipid metabolism. Proteins placed by automatic annotation (unreviewed entries).

Member: diacylglycerol O-acyltransferase (EC 2.3.1.20); retinol O-fatty-acyltransferase (EC 2.3.1.76). Genes: dgat1a (A0A665TFG9)
  2,3-di-(9Z)-octadecenoyl-sn-glycerol + (9Z)-octadecenoyl-CoA = 1,2,3-tri-(9Z-octadecenoyl)-glycerol + CoA [RHEA:38439]
  2-(9Z-octadecenoyl)-glycerol + (9Z)-octadecenoyl-CoA = 1,2-di-(9Z-octadecenoyl)-sn-glycerol + CoA [RHEA:37911]
  1-(9Z-octadecenoyl)-glycerol + (9Z)-octadecenoyl-CoA = 1,2-di-(9Z-octadecenoyl)-glycerol + CoA [RHEA:37915]
  1,3-di-(9Z-octadecenoyl)-glycerol + (9Z)-octadecenoyl-CoA = 1,2,3-tri-(9Z-octadecenoyl)-glycerol + CoA [RHEA:38435]
  hexadecane-1,2-diol + hexadecanoyl-CoA = 2-hydroxyhexadecyl hexadecanoate + CoA [RHEA:38171]
  1,2-di-(9Z-octadecenoyl)-sn-glycerol + hexadecanoyl-CoA = 1,2-di-(9Z)-octadecenoyl-3-hexadecanoyl-sn-glycerol + CoA [RHEA:38163]
  all-trans-retinol + hexadecanoyl-CoA = all-trans-retinyl hexadecanoate + CoA [RHEA:38175]
  1-O-(9Z-octadecenyl)-glycerol + (9Z)-octadecenoyl-CoA = 1-O-(9Z-octadecyl)-3-(9Z-octadecenoyl)-glycerol + CoA [RHEA:55340]
  13-cis-retinol + hexadecanoyl-CoA = 13-cis-retinyl hexadecanoate + CoA [RHEA:55296]
  1,2-di-(9Z-octadecenoyl)-sn-glycerol + (9Z)-octadecenoyl-CoA = 1,2,3-tri-(9Z-octadecenoyl)-glycerol + CoA [RHEA:38219]
  hexadecan-1-ol + hexadecanoyl-CoA = hexadecyl hexadecanoate + CoA [RHEA:38167]
  an acyl-CoA + a 1,2-diacyl-sn-glycerol = a triacyl-sn-glycerol + CoA [RHEA:10868]
  2-(9Z-octadecenoyl)-glycerol + hexadecanoyl-CoA = 1-hexadecanoyl-2-(9Z-octadecenoyl)-sn-glycerol + CoA [RHEA:38071]
  1-octadecanoyl-2-(5Z,8Z,11Z,14Z-eicosatetraenoyl)-sn-glycerol + (9Z)-octadecenoyl-CoA = 1-octadecanoyl-2-(5Z,8Z,11Z,14Z)-eicosatetraenoyl-3-(9Z)-octadecenoyl-sn-glycerol + CoA [RHEA:38307]
  1-O-(9Z-octadecyl)-3-(9Z-octadecenoyl)-glycerol + (9Z)-octadecenoyl-CoA = 1-O-(9Z-octadecenyl)-2,3-di-(9Z-octadecenoyl)glycerol + CoA [RHEA:55344]
  hexadecane-1,2-diol + 2 hexadecanoyl-CoA = 1,2-O,O-dihexadecanoyl-1,2-hexadecanediol + 2 CoA [RHEA:38211]
  all-trans-retinol + an acyl-CoA = an all-trans-retinyl ester + CoA [RHEA:11488]
  1,2-di-(9Z-octadecenoyl)-glycerol + (9Z)-octadecenoate + H(+) = 1,2,3-tri-(9Z-octadecenoyl)-glycerol + H2O [RHEA:38379]
Member: diacylglycerol kinase (ATP) (EC 2.7.1.107). Genes: si:dkey-172j4.3 (A0A665UMA7), LOC115052726 (A0A665UUU9), dgkq (A0A665UZT9), LOC115052728 (A0A665VEC1), dgkh (A0A665VNG4)
  1,2-di-(9Z-octadecenoyl)-sn-glycerol + ATP = 1,2-di-(9Z-octadecenoyl)-sn-glycero-3-phosphate + ADP + H(+) [RHEA:40327]
  a 1,2-diacyl-sn-glycerol + ATP = a 1,2-diacyl-sn-glycero-3-phosphate + ADP + H(+) [RHEA:10272]
Member: diacylglycerol kinase (ATP) (EC 2.7.1.107); ceramide kinase (EC 2.7.1.138); acylglycerol kinase (EC 2.7.1.94). Genes: agk (A0A665UI50)
  1,2-di-(9Z-octadecenoyl)-sn-glycerol + ATP = 1,2-di-(9Z-octadecenoyl)-sn-glycero-3-phosphate + ADP + H(+) [RHEA:40327]
  a 1,2-diacyl-sn-glycerol + ATP = a 1,2-diacyl-sn-glycero-3-phosphate + ADP + H(+) [RHEA:10272]
  a 2-acylglycerol + ATP = a 2-acyl-sn-glycerol 3-phosphate + ADP + H(+) [RHEA:39847]
  an N-acylsphing-4-enine + ATP = an N-acylsphing-4-enine 1-phosphate + ADP + H(+) [RHEA:17929]
  a 1-acyl-sn-glycerol + ATP = a 1-acyl-sn-glycero-3-phosphate + ADP + H(+) [RHEA:33747]
  1-(5Z,8Z,11Z,14Z-eicosatetraenoyl)-sn-glycerol + ATP = 1-(5Z,8Z,11Z,14Z-eicosatetraenoyl)-sn-glycero-3-phosphate + ADP + H(+) [RHEA:43328]
  1-(9Z-octadecenoyl)-sn-glycerol + ATP = 1-(9Z-octadecenoyl)-sn-glycero-3-phosphate + ADP + H(+) [RHEA:41079]
  1-hexadecanoyl-sn-glycerol + ATP = 1-hexadecanoyl-sn-glycero-3-phosphate + ADP + H(+) [RHEA:43308]
  N-(hexanoyl)sphing-4-enine + ATP = N-hexanoylsphing-4-enine 1-phosphate + ADP + H(+) [RHEA:43312]
  2-(5Z,8Z,11Z,14Z-eicosatetraenoyl)-glycerol + ATP = 2-(5Z,8Z,11Z,14Z-eicosatetraenoyl)-sn-glycero-3-phosphate + ADP + H(+) [RHEA:43316]
  a monoacylglycerol + ATP = a monoacyl-sn-glycero-3-phosphate + ADP + H(+) [RHEA:19293]
Member: diacylglycerol kinase (ATP) (EC 2.7.1.107); ceramide kinase (EC 2.7.1.138); acylglycerol kinase (EC 2.7.1.94). Genes: agk (A0A665UIP9)
  1,2-di-(9Z-octadecenoyl)-sn-glycerol + ATP = 1,2-di-(9Z-octadecenoyl)-sn-glycero-3-phosphate + ADP + H(+) [RHEA:40327]
  a 1,2-diacyl-sn-glycerol + ATP = a 1,2-diacyl-sn-glycero-3-phosphate + ADP + H(+) [RHEA:10272]
  a 2-acylglycerol + ATP = a 2-acyl-sn-glycerol 3-phosphate + ADP + H(+) [RHEA:39847]
  an N-acylsphing-4-enine + ATP = an N-acylsphing-4-enine 1-phosphate + ADP + H(+) [RHEA:17929]
  a 1-acyl-sn-glycerol + ATP = a 1-acyl-sn-glycero-3-phosphate + ADP + H(+) [RHEA:33747]
  1-(5Z,8Z,11Z,14Z-eicosatetraenoyl)-sn-glycerol + ATP = 1-(5Z,8Z,11Z,14Z-eicosatetraenoyl)-sn-glycero-3-phosphate + ADP + H(+) [RHEA:43328]
  1-hexadecanoyl-sn-glycerol + ATP = 1-hexadecanoyl-sn-glycero-3-phosphate + ADP + H(+) [RHEA:43308]
  N-(hexanoyl)sphing-4-enine + ATP = N-hexanoylsphing-4-enine 1-phosphate + ADP + H(+) [RHEA:43312]
  2-(5Z,8Z,11Z,14Z-eicosatetraenoyl)-glycerol + ATP = 2-(5Z,8Z,11Z,14Z-eicosatetraenoyl)-sn-glycero-3-phosphate + ADP + H(+) [RHEA:43316]
  1-(9Z-octadecenoyl)-sn-glycerol + ATP = 1-(9Z-octadecenoyl)-sn-glycero-3-phosphate + ADP + H(+) [RHEA:41079]
  a monoacylglycerol + ATP = a monoacyl-sn-glycero-3-phosphate + ADP + H(+) [RHEA:19293]
Member: diacylglycerol kinase (ATP) (EC 2.7.1.107). Genes: LOC115052421 (A0A665UBR1), dgki (A0A665WB35)
  1,2-di-(9Z-octadecenoyl)-sn-glycerol + ATP = 1,2-di-(9Z-octadecenoyl)-sn-glycero-3-phosphate + ADP + H(+) [RHEA:40327]
  a 1,2-diacyl-sn-glycerol + ATP = a 1,2-diacyl-sn-glycero-3-phosphate + ADP + H(+) [RHEA:10272]
  1-octadecanoyl-2-(5Z,8Z,11Z,14Z-eicosatetraenoyl)-sn-glycerol + ATP = 1-octadecanoyl-2-(5Z,8Z,11Z,14Z-eicosatetraenoyl)-sn-glycero-3-phosphate + ADP + H(+) [RHEA:40323]
Member: diacylglycerol kinase (ATP) (EC 2.7.1.107). Genes: dgkb (A0A665SWM4), dgkaa (A0A665SXM2), dgkab (A0A665VSA8), LOC115061774 (A0A665WTD4)
  1,2-di-(9Z-octadecenoyl)-sn-glycerol + ATP = 1,2-di-(9Z-octadecenoyl)-sn-glycero-3-phosphate + ADP + H(+) [RHEA:40327]
  a 1,2-diacyl-sn-glycerol + ATP = a 1,2-diacyl-sn-glycero-3-phosphate + ADP + H(+) [RHEA:10272]
  1-octadecanoyl-2-(5Z,8Z,11Z,14Z-eicosatetraenoyl)-sn-glycerol + ATP = 1-octadecanoyl-2-(5Z,8Z,11Z,14Z-eicosatetraenoyl)-sn-glycero-3-phosphate + ADP + H(+) [RHEA:40323]
  1,2-didecanoyl-sn-glycerol + ATP = 1,2-didecanoyl-sn-glycero-3-phosphate + ADP + H(+) [RHEA:43428]
Member: diacylglycerol kinase (ATP) (EC 2.7.1.107); alkylglycerol kinase (EC 2.7.1.93). Genes: LOC115052421 (A0A665UG98)
  1,2-di-(9Z-octadecenoyl)-sn-glycerol + ATP = 1,2-di-(9Z-octadecenoyl)-sn-glycero-3-phosphate + ADP + H(+) [RHEA:40327]
  a 1,2-diacyl-sn-glycerol + ATP = a 1,2-diacyl-sn-glycero-3-phosphate + ADP + H(+) [RHEA:10272]
  1-octadecanoyl-2-(5Z,8Z,11Z,14Z-eicosatetraenoyl)-sn-glycerol + ATP = 1-octadecanoyl-2-(5Z,8Z,11Z,14Z-eicosatetraenoyl)-sn-glycero-3-phosphate + ADP + H(+) [RHEA:40323]
  1,2-didecanoyl-sn-glycerol + ATP = 1,2-didecanoyl-sn-glycero-3-phosphate + ADP + H(+) [RHEA:43428]
  a 1-O-alkyl-sn-glycerol + ATP = a 1-O-alkyl-sn-glycero-3-phosphate + ADP + H(+) [RHEA:16937]
  1-O-hexadecyl-2-acetyl-sn-glycerol + ATP = 1-O-hexadecyl-2-acetyl-sn-glycero-3-phosphate + ADP + H(+) [RHEA:41676]
  1-O-alkyl-2-acyl-sn-glycerol + ATP = 1-O-alkyl-2-acyl-sn-glycero-3-phosphate + ADP + H(+) [RHEA:44072]
  1-O-hexadecyl-sn-glycerol + ATP = 1-O-hexadecyl-sn-glycero-3-phosphate + ADP + H(+) [RHEA:41672]
  1-O-hexadecyl-2-(9Z-octadecenoyl)-sn-glycerol + ATP = 1-O-hexadecyl-2-(9Z-octadecenoyl)-sn-glycero-3-phosphate + ADP + H(+) [RHEA:40407]
  1-O-hexadecyl-2-(5Z,8Z,11Z,14Z-eicosatetraenoyl)-sn-glycerol + ATP = 1-O-hexadecyl-2-(5Z,8Z,11Z,14Z-eicosatetraenoyl)-sn-glycero-3-phosphate + ADP + H(+) [RHEA:40403]
  1-hexadecanoyl-2-(9Z-octadecenoyl)-sn-glycerol + ATP = 1-hexadecanoyl-2-(9Z-octadecenoyl)-sn-glycero-3-phosphate + ADP + H(+) [RHEA:43416]
  1,2-di-(5Z,8Z,11Z,14Z)-eicosatetraenoyl-sn-glycerol + ATP = 1,2-di-(5Z,8Z,11Z,14Z)-eicosatetraenoyl-sn-glycero-3-phosphate + ADP + H(+) [RHEA:40351]
  1-hexadecanoyl-2-(5Z,8Z,11Z,14Z-eicosatetraenoyl)-sn-glycerol + ATP = 1-hexadecanoyl-2-(5Z,8Z,11Z,14Z-eicosatetraenoyl)-sn-glycero-3-phosphate + ADP + H(+) [RHEA:40335]
  1-eicosanoyl-2-(5Z,8Z,11Z,14Z)-eicosatetraenoyl-sn-glycerol + ATP = 1-eicosanoyl-2-(5Z,8Z,11Z,14Z)-eicosatetraenoyl-sn-glycero-3-phosphate + ADP + H(+) [RHEA:40331]
  1-octadecanoyl-2-(4Z,7Z,10Z,13Z,16Z,19Z-docosahexaenoyl)-sn-glycerol + ATP = 1-octadecanoyl-2-(4Z,7Z,10Z,13Z,16Z,19Z-docosahexaenoyl)-sn-glycero-3-phosphate + ADP + H(+) [RHEA:40359]
  1-octadecanoyl-2-(9Z-octadecenoyl)-sn-glycerol + ATP = 1-octadecanoyl-2-(9Z-octadecenoyl)-sn-glycero-3-phosphate + ADP + H(+) [RHEA:43424]
  1,2-ditetradecanoyl-sn-glycerol + ATP = 1,2-ditetradecanoyl-sn-glycero-3-phosphate + ADP + H(+) [RHEA:43444]
  1-(9Z-octadecenoyl)-2-hexadecanoyl-sn-glycerol + ATP = 1-(9Z)-octadecenoyl-2-hexadecanoyl-sn-glycero-3-phosphate + ADP + H(+) [RHEA:43420]
Member: diacylglycerol kinase (ATP) (EC 2.7.1.107); alkylglycerol kinase (EC 2.7.1.93). Genes: dgkaa (A0A665T8E5)
  1,2-di-(9Z-octadecenoyl)-sn-glycerol + ATP = 1,2-di-(9Z-octadecenoyl)-sn-glycero-3-phosphate + ADP + H(+) [RHEA:40327]
  a 1,2-diacyl-sn-glycerol + ATP = a 1,2-diacyl-sn-glycero-3-phosphate + ADP + H(+) [RHEA:10272]
  1-octadecanoyl-2-(5Z,8Z,11Z,14Z-eicosatetraenoyl)-sn-glycerol + ATP = 1-octadecanoyl-2-(5Z,8Z,11Z,14Z-eicosatetraenoyl)-sn-glycero-3-phosphate + ADP + H(+) [RHEA:40323]
  1,2-didecanoyl-sn-glycerol + ATP = 1,2-didecanoyl-sn-glycero-3-phosphate + ADP + H(+) [RHEA:43428]
  a 1-O-alkyl-sn-glycerol + ATP = a 1-O-alkyl-sn-glycero-3-phosphate + ADP + H(+) [RHEA:16937]
  1-O-hexadecyl-2-acetyl-sn-glycerol + ATP = 1-O-hexadecyl-2-acetyl-sn-glycero-3-phosphate + ADP + H(+) [RHEA:41676]
  1-O-alkyl-2-acyl-sn-glycerol + ATP = 1-O-alkyl-2-acyl-sn-glycero-3-phosphate + ADP + H(+) [RHEA:44072]
  1-O-hexadecyl-sn-glycerol + ATP = 1-O-hexadecyl-sn-glycero-3-phosphate + ADP + H(+) [RHEA:41672]
  1-O-hexadecyl-2-(9Z-octadecenoyl)-sn-glycerol + ATP = 1-O-hexadecyl-2-(9Z-octadecenoyl)-sn-glycero-3-phosphate + ADP + H(+) [RHEA:40407]
  1-O-hexadecyl-2-(5Z,8Z,11Z,14Z-eicosatetraenoyl)-sn-glycerol + ATP = 1-O-hexadecyl-2-(5Z,8Z,11Z,14Z-eicosatetraenoyl)-sn-glycero-3-phosphate + ADP + H(+) [RHEA:40403]
  1-hexadecanoyl-2-(9Z-octadecenoyl)-sn-glycerol + ATP = 1-hexadecanoyl-2-(9Z-octadecenoyl)-sn-glycero-3-phosphate + ADP + H(+) [RHEA:43416]
  1,2-dihexadecanoyl-sn-glycerol + ATP = 1,2-dihexadecanoyl-sn-glycero-3-phosphate + ADP + H(+) [RHEA:63324]
  2-(9Z-octadecenoyl)-glycerol + ATP = 2-(9Z-octadecenoyl)-sn-glycero-3-phosphate + ADP + H(+) [RHEA:63328]
Member: diacylglycerol kinase (ATP) (EC 2.7.1.107); alkylglycerol kinase (EC 2.7.1.93). Genes: LOC115052421 (A0A665UG94)
  1,2-di-(9Z-octadecenoyl)-sn-glycerol + ATP = 1,2-di-(9Z-octadecenoyl)-sn-glycero-3-phosphate + ADP + H(+) [RHEA:40327]
  a 1,2-diacyl-sn-glycerol + ATP = a 1,2-diacyl-sn-glycero-3-phosphate + ADP + H(+) [RHEA:10272]
  1-octadecanoyl-2-(5Z,8Z,11Z,14Z-eicosatetraenoyl)-sn-glycerol + ATP = 1-octadecanoyl-2-(5Z,8Z,11Z,14Z-eicosatetraenoyl)-sn-glycero-3-phosphate + ADP + H(+) [RHEA:40323]
  1,2-didecanoyl-sn-glycerol + ATP = 1,2-didecanoyl-sn-glycero-3-phosphate + ADP + H(+) [RHEA:43428]
  1-O-hexadecyl-2-acetyl-sn-glycerol + ATP = 1-O-hexadecyl-2-acetyl-sn-glycero-3-phosphate + ADP + H(+) [RHEA:41676]
  1-O-hexadecyl-sn-glycerol + ATP = 1-O-hexadecyl-sn-glycero-3-phosphate + ADP + H(+) [RHEA:41672]
  a 1-O-alkyl-sn-glycerol + ATP = a 1-O-alkyl-sn-glycero-3-phosphate + ADP + H(+) [RHEA:16937]
  1-O-alkyl-2-acyl-sn-glycerol + ATP = 1-O-alkyl-2-acyl-sn-glycero-3-phosphate + ADP + H(+) [RHEA:44072]
  1-O-hexadecyl-2-(9Z-octadecenoyl)-sn-glycerol + ATP = 1-O-hexadecyl-2-(9Z-octadecenoyl)-sn-glycero-3-phosphate + ADP + H(+) [RHEA:40407]
  1-O-hexadecyl-2-(5Z,8Z,11Z,14Z-eicosatetraenoyl)-sn-glycerol + ATP = 1-O-hexadecyl-2-(5Z,8Z,11Z,14Z-eicosatetraenoyl)-sn-glycero-3-phosphate + ADP + H(+) [RHEA:40403]
  1-hexadecanoyl-2-(9Z-octadecenoyl)-sn-glycerol + ATP = 1-hexadecanoyl-2-(9Z-octadecenoyl)-sn-glycero-3-phosphate + ADP + H(+) [RHEA:43416]
  1,2-di-(5Z,8Z,11Z,14Z)-eicosatetraenoyl-sn-glycerol + ATP = 1,2-di-(5Z,8Z,11Z,14Z)-eicosatetraenoyl-sn-glycero-3-phosphate + ADP + H(+) [RHEA:40351]
  1-hexadecanoyl-2-(5Z,8Z,11Z,14Z-eicosatetraenoyl)-sn-glycerol + ATP = 1-hexadecanoyl-2-(5Z,8Z,11Z,14Z-eicosatetraenoyl)-sn-glycero-3-phosphate + ADP + H(+) [RHEA:40335]
  1-eicosanoyl-2-(5Z,8Z,11Z,14Z)-eicosatetraenoyl-sn-glycerol + ATP = 1-eicosanoyl-2-(5Z,8Z,11Z,14Z)-eicosatetraenoyl-sn-glycero-3-phosphate + ADP + H(+) [RHEA:40331]
  1-(9Z-octadecenoyl)-2-hexadecanoyl-sn-glycerol + ATP = 1-(9Z)-octadecenoyl-2-hexadecanoyl-sn-glycero-3-phosphate + ADP + H(+) [RHEA:43420]
  1,2-ditetradecanoyl-sn-glycerol + ATP = 1,2-ditetradecanoyl-sn-glycero-3-phosphate + ADP + H(+) [RHEA:43444]
  1-octadecanoyl-2-(9Z-octadecenoyl)-sn-glycerol + ATP = 1-octadecanoyl-2-(9Z-octadecenoyl)-sn-glycero-3-phosphate + ADP + H(+) [RHEA:43424]
  1-octadecanoyl-2-(4Z,7Z,10Z,13Z,16Z,19Z-docosahexaenoyl)-sn-glycerol + ATP = 1-octadecanoyl-2-(4Z,7Z,10Z,13Z,16Z,19Z-docosahexaenoyl)-sn-glycero-3-phosphate + ADP + H(+) [RHEA:40359]
Member: diacylglycerol kinase (ATP) (EC 2.7.1.107); alkylglycerol kinase (EC 2.7.1.93). Genes: LOC115052421 (A0A665UG48)
  1,2-di-(9Z-octadecenoyl)-sn-glycerol + ATP = 1,2-di-(9Z-octadecenoyl)-sn-glycero-3-phosphate + ADP + H(+) [RHEA:40327]
  a 1,2-diacyl-sn-glycerol + ATP = a 1,2-diacyl-sn-glycero-3-phosphate + ADP + H(+) [RHEA:10272]
  1-octadecanoyl-2-(5Z,8Z,11Z,14Z-eicosatetraenoyl)-sn-glycerol + ATP = 1-octadecanoyl-2-(5Z,8Z,11Z,14Z-eicosatetraenoyl)-sn-glycero-3-phosphate + ADP + H(+) [RHEA:40323]
  1,2-didecanoyl-sn-glycerol + ATP = 1,2-didecanoyl-sn-glycero-3-phosphate + ADP + H(+) [RHEA:43428]
  1-O-alkyl-2-acyl-sn-glycerol + ATP = 1-O-alkyl-2-acyl-sn-glycero-3-phosphate + ADP + H(+) [RHEA:44072]
  1-O-hexadecyl-2-acetyl-sn-glycerol + ATP = 1-O-hexadecyl-2-acetyl-sn-glycero-3-phosphate + ADP + H(+) [RHEA:41676]
  1-O-hexadecyl-sn-glycerol + ATP = 1-O-hexadecyl-sn-glycero-3-phosphate + ADP + H(+) [RHEA:41672]
  a 1-O-alkyl-sn-glycerol + ATP = a 1-O-alkyl-sn-glycero-3-phosphate + ADP + H(+) [RHEA:16937]
  1-O-hexadecyl-2-(9Z-octadecenoyl)-sn-glycerol + ATP = 1-O-hexadecyl-2-(9Z-octadecenoyl)-sn-glycero-3-phosphate + ADP + H(+) [RHEA:40407]
  1-O-hexadecyl-2-(5Z,8Z,11Z,14Z-eicosatetraenoyl)-sn-glycerol + ATP = 1-O-hexadecyl-2-(5Z,8Z,11Z,14Z-eicosatetraenoyl)-sn-glycero-3-phosphate + ADP + H(+) [RHEA:40403]
  1-hexadecanoyl-2-(9Z-octadecenoyl)-sn-glycerol + ATP = 1-hexadecanoyl-2-(9Z-octadecenoyl)-sn-glycero-3-phosphate + ADP + H(+) [RHEA:43416]
  1-eicosanoyl-2-(5Z,8Z,11Z,14Z)-eicosatetraenoyl-sn-glycerol + ATP = 1-eicosanoyl-2-(5Z,8Z,11Z,14Z)-eicosatetraenoyl-sn-glycero-3-phosphate + ADP + H(+) [RHEA:40331]
  1-hexadecanoyl-2-(5Z,8Z,11Z,14Z-eicosatetraenoyl)-sn-glycerol + ATP = 1-hexadecanoyl-2-(5Z,8Z,11Z,14Z-eicosatetraenoyl)-sn-glycero-3-phosphate + ADP + H(+) [RHEA:40335]
  1,2-di-(5Z,8Z,11Z,14Z)-eicosatetraenoyl-sn-glycerol + ATP = 1,2-di-(5Z,8Z,11Z,14Z)-eicosatetraenoyl-sn-glycero-3-phosphate + ADP + H(+) [RHEA:40351]
  1,2-ditetradecanoyl-sn-glycerol + ATP = 1,2-ditetradecanoyl-sn-glycero-3-phosphate + ADP + H(+) [RHEA:43444]
  1-(9Z-octadecenoyl)-2-hexadecanoyl-sn-glycerol + ATP = 1-(9Z)-octadecenoyl-2-hexadecanoyl-sn-glycero-3-phosphate + ADP + H(+) [RHEA:43420]
  1-octadecanoyl-2-(9Z-octadecenoyl)-sn-glycerol + ATP = 1-octadecanoyl-2-(9Z-octadecenoyl)-sn-glycero-3-phosphate + ADP + H(+) [RHEA:43424]
  1-octadecanoyl-2-(4Z,7Z,10Z,13Z,16Z,19Z-docosahexaenoyl)-sn-glycerol + ATP = 1-octadecanoyl-2-(4Z,7Z,10Z,13Z,16Z,19Z-docosahexaenoyl)-sn-glycero-3-phosphate + ADP + H(+) [RHEA:40359]
Member: diacylglycerol kinase (ATP) (EC 2.7.1.107); ceramide kinase (EC 2.7.1.138); acylglycerol kinase (EC 2.7.1.94). Genes: agk (A0A665UIJ6)
  1,2-di-(9Z-octadecenoyl)-sn-glycerol + ATP = 1,2-di-(9Z-octadecenoyl)-sn-glycero-3-phosphate + ADP + H(+) [RHEA:40327]
  a 1,2-diacyl-sn-glycerol + ATP = a 1,2-diacyl-sn-glycero-3-phosphate + ADP + H(+) [RHEA:10272]
  1-(9Z-octadecenoyl)-sn-glycerol + ATP = 1-(9Z-octadecenoyl)-sn-glycero-3-phosphate + ADP + H(+) [RHEA:41079]
  a 1-acyl-sn-glycerol + ATP = a 1-acyl-sn-glycero-3-phosphate + ADP + H(+) [RHEA:33747]
  1-(5Z,8Z,11Z,14Z-eicosatetraenoyl)-sn-glycerol + ATP = 1-(5Z,8Z,11Z,14Z-eicosatetraenoyl)-sn-glycero-3-phosphate + ADP + H(+) [RHEA:43328]
  an N-acylsphing-4-enine + ATP = an N-acylsphing-4-enine 1-phosphate + ADP + H(+) [RHEA:17929]
  1-hexadecanoyl-sn-glycerol + ATP = 1-hexadecanoyl-sn-glycero-3-phosphate + ADP + H(+) [RHEA:43308]
  N-(hexanoyl)sphing-4-enine + ATP = N-hexanoylsphing-4-enine 1-phosphate + ADP + H(+) [RHEA:43312]
  2-(5Z,8Z,11Z,14Z-eicosatetraenoyl)-glycerol + ATP = 2-(5Z,8Z,11Z,14Z-eicosatetraenoyl)-sn-glycero-3-phosphate + ADP + H(+) [RHEA:43316]
  a monoacylglycerol + ATP = a monoacyl-sn-glycero-3-phosphate + ADP + H(+) [RHEA:19293]
  a 2-acylglycerol + ATP = a 2-acyl-sn-glycerol 3-phosphate + ADP + H(+) [RHEA:39847]
Member: retinol O-fatty-acyltransferase (EC 2.3.1.76); diacylglycerol O-acyltransferase (EC 2.3.1.20). Genes: dgat1a (A0A665TFF9)
  13-cis-retinol + hexadecanoyl-CoA = 13-cis-retinyl hexadecanoate + CoA [RHEA:55296]
  1-octadecanoyl-2-(5Z,8Z,11Z,14Z-eicosatetraenoyl)-sn-glycerol + (9Z)-octadecenoyl-CoA = 1-octadecanoyl-2-(5Z,8Z,11Z,14Z)-eicosatetraenoyl-3-(9Z)-octadecenoyl-sn-glycerol + CoA [RHEA:38307]
  1,2-di-(9Z-octadecenoyl)-glycerol + (9Z)-octadecenoate + H(+) = 1,2,3-tri-(9Z-octadecenoyl)-glycerol + H2O [RHEA:38379]
  2-(9Z-octadecenoyl)-glycerol + hexadecanoyl-CoA = 1-hexadecanoyl-2-(9Z-octadecenoyl)-sn-glycerol + CoA [RHEA:38071]
  all-trans-retinol + an acyl-CoA = an all-trans-retinyl ester + CoA [RHEA:11488]
  hexadecane-1,2-diol + 2 hexadecanoyl-CoA = 1,2-O,O-dihexadecanoyl-1,2-hexadecanediol + 2 CoA [RHEA:38211]
  hexadecane-1,2-diol + hexadecanoyl-CoA = 2-hydroxyhexadecyl hexadecanoate + CoA [RHEA:38171]
  1-O-(9Z-octadecenyl)-glycerol + (9Z)-octadecenoyl-CoA = 1-O-(9Z-octadecyl)-3-(9Z-octadecenoyl)-glycerol + CoA [RHEA:55340]
  2,3-di-(9Z)-octadecenoyl-sn-glycerol + (9Z)-octadecenoyl-CoA = 1,2,3-tri-(9Z-octadecenoyl)-glycerol + CoA [RHEA:38439]
  1-O-(9Z-octadecyl)-3-(9Z-octadecenoyl)-glycerol + (9Z)-octadecenoyl-CoA = 1-O-(9Z-octadecenyl)-2,3-di-(9Z-octadecenoyl)glycerol + CoA [RHEA:55344]
  hexadecan-1-ol + hexadecanoyl-CoA = hexadecyl hexadecanoate + CoA [RHEA:38167]
  all-trans-retinol + hexadecanoyl-CoA = all-trans-retinyl hexadecanoate + CoA [RHEA:38175]
  an acyl-CoA + a 1,2-diacyl-sn-glycerol = a triacyl-sn-glycerol + CoA [RHEA:10868]
  1,3-di-(9Z-octadecenoyl)-glycerol + (9Z)-octadecenoyl-CoA = 1,2,3-tri-(9Z-octadecenoyl)-glycerol + CoA [RHEA:38435]
  1,2-di-(9Z-octadecenoyl)-sn-glycerol + (9Z)-octadecenoyl-CoA = 1,2,3-tri-(9Z-octadecenoyl)-glycerol + CoA [RHEA:38219]
  1,2-di-(9Z-octadecenoyl)-sn-glycerol + hexadecanoyl-CoA = 1,2-di-(9Z)-octadecenoyl-3-hexadecanoyl-sn-glycerol + CoA [RHEA:38163]
  2-(9Z-octadecenoyl)-glycerol + (9Z)-octadecenoyl-CoA = 1,2-di-(9Z-octadecenoyl)-sn-glycerol + CoA [RHEA:37911]
  1-(9Z-octadecenoyl)-glycerol + (9Z)-octadecenoyl-CoA = 1,2-di-(9Z-octadecenoyl)-glycerol + CoA [RHEA:37915]
Member: diacylglycerol O-acyltransferase (EC 2.3.1.20); retinol O-fatty-acyltransferase (EC 2.3.1.76). Genes: dgat1a (A0A665TMQ4)
  1-O-(9Z-octadecenyl)-glycerol + (9Z)-octadecenoyl-CoA = 1-O-(9Z-octadecyl)-3-(9Z-octadecenoyl)-glycerol + CoA [RHEA:55340]
  1,2-di-(9Z-octadecenoyl)-sn-glycerol + (9Z)-octadecenoyl-CoA = 1,2,3-tri-(9Z-octadecenoyl)-glycerol + CoA [RHEA:38219]
  hexadecane-1,2-diol + 2 hexadecanoyl-CoA = 1,2-O,O-dihexadecanoyl-1,2-hexadecanediol + 2 CoA [RHEA:38211]
  1-octadecanoyl-2-(5Z,8Z,11Z,14Z-eicosatetraenoyl)-sn-glycerol + (9Z)-octadecenoyl-CoA = 1-octadecanoyl-2-(5Z,8Z,11Z,14Z)-eicosatetraenoyl-3-(9Z)-octadecenoyl-sn-glycerol + CoA [RHEA:38307]
  hexadecan-1-ol + hexadecanoyl-CoA = hexadecyl hexadecanoate + CoA [RHEA:38167]
  hexadecane-1,2-diol + hexadecanoyl-CoA = 2-hydroxyhexadecyl hexadecanoate + CoA [RHEA:38171]
  an acyl-CoA + a 1,2-diacyl-sn-glycerol = a triacyl-sn-glycerol + CoA [RHEA:10868]
  2-(9Z-octadecenoyl)-glycerol + (9Z)-octadecenoyl-CoA = 1,2-di-(9Z-octadecenoyl)-sn-glycerol + CoA [RHEA:37911]
  1-(9Z-octadecenoyl)-glycerol + (9Z)-octadecenoyl-CoA = 1,2-di-(9Z-octadecenoyl)-glycerol + CoA [RHEA:37915]
  1,3-di-(9Z-octadecenoyl)-glycerol + (9Z)-octadecenoyl-CoA = 1,2,3-tri-(9Z-octadecenoyl)-glycerol + CoA [RHEA:38435]
  1,2-di-(9Z-octadecenoyl)-sn-glycerol + hexadecanoyl-CoA = 1,2-di-(9Z)-octadecenoyl-3-hexadecanoyl-sn-glycerol + CoA [RHEA:38163]
  2,3-di-(9Z)-octadecenoyl-sn-glycerol + (9Z)-octadecenoyl-CoA = 1,2,3-tri-(9Z-octadecenoyl)-glycerol + CoA [RHEA:38439]
  1,2-di-(9Z-octadecenoyl)-glycerol + (9Z)-octadecenoate + H(+) = 1,2,3-tri-(9Z-octadecenoyl)-glycerol + H2O [RHEA:38379]
  13-cis-retinol + hexadecanoyl-CoA = 13-cis-retinyl hexadecanoate + CoA [RHEA:55296]
  all-trans-retinol + hexadecanoyl-CoA = all-trans-retinyl hexadecanoate + CoA [RHEA:38175]
  1-O-(9Z-octadecyl)-3-(9Z-octadecenoyl)-glycerol + (9Z)-octadecenoyl-CoA = 1-O-(9Z-octadecenyl)-2,3-di-(9Z-octadecenoyl)glycerol + CoA [RHEA:55344]
  2-(9Z-octadecenoyl)-glycerol + hexadecanoyl-CoA = 1-hexadecanoyl-2-(9Z-octadecenoyl)-sn-glycerol + CoA [RHEA:38071]
  all-trans-retinol + an acyl-CoA = an all-trans-retinyl ester + CoA [RHEA:11488]
